IMP biosynthesis via salvage pathway in Rosistilla carotiformis

Class: Purine metabolism. Proteins placed by automatic annotation (unreviewed entries).

Sub-pathway: IMP from hypoxanthine
Step 1 of 1: hypoxanthine phosphoribosyltransferase (EC 2.4.2.8). Genes: hpt (Poly24_23140, A0A518JST4)
  IMP + diphosphate = hypoxanthine + 5-phospho-alpha-D-ribose 1-diphosphate [RHEA:17973]
  GMP + diphosphate = guanine + 5-phospho-alpha-D-ribose 1-diphosphate [RHEA:25424]
